A KEGG organism pathway
Organism: Geobacter sp. M21 (Prokaryotes > Bacteria > Thermodesulfobacteriota > Geobacter)
The steps and any description are KEGG's general ones. This genome's genes are matched to them by orthology.

Genes:
  GM21_0831: outer membrane efflux protein [K12340]
  GM21_1606: outer membrane efflux protein [K12340]
  GM21_2027: outer membrane efflux protein [K12340]
  GM21_3937: outer membrane efflux protein [K12340]
  GM21_0609: general secretion pathway protein D [K02453]
  GM21_2999: type II and III secretion system protein [K02453]
  GM21_0611: type II secretory pathway component PulC-like protein [K02452]
  GM21_0607: general secretion pathway protein F [K02455]
  GM21_0605: general secretion pathway protein G [K02456]
  GM21_2997: type II secretion system protein G [K02456]
  GM21_2998: conserved hypothetical protein [K02456]
  GM21_0604: general secretion pathway protein H [K02457]
  GM21_0603: general secretion pathway protein I [K02458]
  GM21_0602: N-terminal methylation protein [K02459]
  GM21_0601: General secretion pathway protein K [K02460]
  GM21_0600: general secretion pathway protein L [K02461]
  GM21_0599: conserved hypothetical protein [K02462]
  GM21_0608: general secretory pathway protein E [K02454; EC 7.4.2.8]
  GM21_3357: type II secretion system protein E [K02454; EC 7.4.2.8]
  GM21_1784: protein-export membrane protein SecD [K03072]
  GM21_1785: protein-export membrane protein SecF [K03074]
  GM21_3341: preprotein translocase, SecE subunit [K03073]
  GM21_1881: preprotein translocase, SecG subunit [K03075]
  GM21_3308: preprotein translocase, SecY subunit [K03076]
  GM21_1783: preprotein translocase, YajC subunit [K03210]
  GM21_4149: 60 kDa inner membrane insertion protein [K03217]
  GM21_2690: preprotein translocase, SecA subunit [K03070; EC 7.4.2.8]
  GM21_3297: signal recognition particle-docking protein FtsY [K03110]
  GM21_3494: signal recognition particle protein [K03106; EC 3.6.5.4]
  GM21_0132: twin-arginine translocation protein, TatA/E family subunit [K03116]
  GM21_1128: sec-independent translocation protein mttA/Hcf106 [K03116]
  GM21_1201: twin-arginine translocation protein, TatA/E family subunit [K03116]
  GM21_1959: twin-arginine translocation protein, TatA/E family subunit [K03116]
  GM21_2839: sec-independent translocation protein mttA/Hcf106 [K03116]
  GM21_3587: twin-arginine translocation protein, TatA/E family subunit [K03116]
  GM21_1626: Sec-independent protein translocase, TatC subunit [K03118]
  GM21_2355: Lytic transglycosylase catalytic [K03194]
  GM21_1216: type VI secretion system Vgr family protein [K11904]
  GM21_1209: type VI secretion system effector, Hcp1 family [K11903]
  GM21_1205: conserved hypothetical protein [K11891]
  GM21_1204: type IV / VI secretion system protein, DotU family [K11892]

The pathway described above: Bacterial secretion system - Geobacter sp. M21
KEGG pathway gem03070
Class: Environmental Information Processing > Membrane transport
